Acetyl-CoA biosynthesis in Entomobacter blattae

Class: Metabolic intermediate biosynthesis. Proteins placed by automatic annotation (unreviewed entries).

Sub-pathway: acetyl-CoA from acetate
Step 1 of 2: acetate kinase (EC 2.7.2.1). Genes: ackA (JGUZn3_15300, A0A7H1NSJ3)
  acetate + ATP = acetyl phosphate + ADP [RHEA:11352]
